# Cell wall organisation > pectin > rhamnogalacturonan II > biosynthesis > 2-keto-3-deoxymanno-octulosonic acid (KDO) biosynthesis

Organism: Beta vulgaris subsp. vulgaris
Source: MapMan bin assignment (MapMan store resource 534)

Cell wall organisation > pectin > rhamnogalacturonan II > biosynthesis > 2-keto-3-deoxymanno-octulosonic acid (KDO) biosynthesis > D-arabinose-5-phosphate isomerase (1):
- bv4_093600_hgzp

Cell wall organisation > pectin > rhamnogalacturonan II > biosynthesis > 2-keto-3-deoxymanno-octulosonic acid (KDO) biosynthesis > KDO-8-phosphate synthase (1):
bv2_032260_xhic

Cell wall organisation > pectin > rhamnogalacturonan II > biosynthesis > 2-keto-3-deoxymanno-octulosonic acid (KDO) biosynthesis > CMP-KDO synthetase (1):
- bv4_096820_iheh

Identifier: 21.3.3.1.2
Parent bin: Cell wall organisation > pectin > rhamnogalacturonan II > biosynthesis
Child terms with annotated genes: Cell wall organisation > pectin > rhamnogalacturonan II > biosynthesis > 2-keto-3-deoxymanno-octulosonic acid (KDO) biosynthesis > D-arabinose-5-phosphate isomerase (1); Cell wall organisation > pectin > rhamnogalacturonan II > biosynthesis > 2-keto-3-deoxymanno-octulosonic acid (KDO) biosynthesis > KDO-8-phosphate synthase (1); Cell wall organisation > pectin > rhamnogalacturonan II > biosynthesis > 2-keto-3-deoxymanno-octulosonic acid (KDO) biosynthesis > CMP-KDO synthetase (1)
